# Protein modification > targeting peptide maturation > mitochondrion > MPP mitochondrial signal peptidase heterodimer > subunit beta

Organism: Panicum hallii
Source: MapMan bin assignment (PLAZA 5.0)

Genes assigned to this bin (2):
- Pahal.5G185500
- Pahal.9G556200

Identifier: 18.11.2.2.2
Parent bin: Protein modification > targeting peptide maturation > mitochondrion > MPP mitochondrial signal peptidase heterodimer
